Formaldehyde degradation in Shewanella pealeana ATCC 700345

Class: One-carbon metabolism. Proteins placed by automatic annotation (unreviewed entries).

Sub-pathway: formate from formaldehyde (glutathione route)
Step 1 of 3: S-(hydroxymethyl)glutathione synthase (EC 4.4.1.22). Genes: gfa (Spea_0267, A8GZ58), gfa (Spea_3387, A8H814)
  S-(hydroxymethyl)glutathione = glutathione + formaldehyde [RHEA:22488]
